Organism: Pseudonocardia oroxyli. Proteins placed by automatic annotation (unreviewed entries).

Other members. Genes: efp (SAMN05216377_103256, A0A1G7IBC6)

Pathway: polypeptide chain elongation (protein biosynthesis) in Pseudonocardia oroxyli.
